AMP biosynthesis via salvage pathway in Ostreococcus lucimarinus CCE9901

Class: Purine metabolism. Proteins placed by automatic annotation (unreviewed entries).

Sub-pathway: AMP from adenosine
Step 1 of 1: adenosine kinase (EC 2.7.1.20). Genes: OSTLU_50659 (A4S471)
  adenosine + ATP = AMP + ADP + H(+) [RHEA:20824]
